Organism: Zea mays M37W
Source: MaizeGDB_E2P2_M37W E2P2 pathway table (computationally predicted pathway/genome database)

Reaction steps:
1. oxaloacetate [out] => oxaloacetate [in] (location: mitochondrial lumen to cytosol)
   no enzyme is linked to this step in the database
   follows step 3
2. (S)-malate [in] => (S)-malate [out] (location: mitochondrial lumen to cytosol)
   no enzyme is linked to this step in the database
   follows step 3
3. (S)-malate + NAD+ <=> oxaloacetate + NADH + H+ (EC 1.1.1.37)
   enzyme: (S)-malate dehydrogenase (NAD(+), oxaloacetate-forming), encoded by Zm00032ab042980, Zm00032ab047720, Zm00032ab061400, Zm00032ab077240, Zm00032ab138330, Zm00032ab162840, Zm00032ab185220, Zm00032ab229190, Zm00032ab256050, Zm00032ab301330, Zm00032ab309370, Zm00032ab343300, Zm00032ab359800, Zm00032ab440700
   follows step 1

Genes (14): Zm00032ab042980, Zm00032ab047720, Zm00032ab061400, Zm00032ab077240, Zm00032ab138330, Zm00032ab162840, Zm00032ab185220, Zm00032ab229190, Zm00032ab256050, Zm00032ab301330, Zm00032ab309370, Zm00032ab343300, Zm00032ab359800, Zm00032ab440700

Pathway name: malate-oxaloacetate shuttle I

Identifier: PWY-7047
Pathway class: Malate-oxaloacetate Shuttle
Evidence in the reference record: experimental
References: PMID 14671011

Summary (from the reference record of this pathway):
Several shuttles exit in cells to transfer and balance reducing equivalents, NAD(P)/NAD(P)H, between different subcellular locations where the reducing equivalents are necessary for different metabolism to continue. Such shuttles include the G3P suttle, the malate/aspartate shuttle, and the malate/oxaloacetate shuttle (depicted here). This pathway transports reducing equivalent (NAD/NADH) between the cytosol and the mitochondrion, and involves a cytosolic malate dehydrogenase (MDH) [PMID 15388227], an oxaloacetate/malate antiporter in the mitochondrial membrane [PMID 14671011], and a mitochondrial MDH [PMID 11773530]. In the cytosol, oxaloacetate is reduced to malate by electrons from NADH. Malate is then transported into the mitochondrial matrix via an oxaloacetate/malate antiporter. Inside the mitochondrion, malate is oxidized by NAD+ back to oxaloacetate forming NADH. Oxaloacetate is transported back to the cytosol by the oxaloacetate/malate antiporter. In this way, NADH is transferred from cytosol into mitochondria. The existing of such a shuttle has been reported in wheat and potato [PMID 14671011]. It was shown that in the wheat or potato mitochondria, at low physiological NADH concentrations, the malate/oxaloacetate shuttle operated at a high efficiency, with a rate limited by the oxaloacetate/malate antiporter, whereas the presence of either malate/aspartate or G3P shuttle was not observed.
